# External stimuli response > salinity > SOS (Salt Overly Sensitive) signalling pathway > pyridoxal kinase (SOS4/SNO1)

Organism: Triticum turgidum
Source: MapMan bin assignment (PLAZA 5.0)

Genes assigned to this bin (2):
- TRITD5Av1G026900
- TRITD5Bv1G027610

Identifier: 26.6.1.3
Parent bin: External stimuli response > salinity > SOS (Salt Overly Sensitive) signalling pathway
